Organism: Lupinus albus
Source: MapMan bin assignment (PLAZA 5.0)

Genes assigned to this bin (1):
- Lalb_Chr05g0218571

MapMan bin: Carbohydrate metabolism > sucrose metabolism > triose-phosphate translocation > triose phosphate:phosphate translocator
Identifier: 3.1.1.1
Parent bin: Carbohydrate metabolism > sucrose metabolism > triose-phosphate translocation
